L-serine biosynthesis in Mesorhizobium hungaricum

Class: Amino-acid biosynthesis. Proteins placed by automatic annotation (unreviewed entries).

Sub-pathway: L-serine from 3-phospho-D-glycerate
Step 1 of 3: phosphoglycerate dehydrogenase (EC 1.1.1.95). Genes: QV13_28230 (A0A1C2DF86)
  (2R)-3-phosphoglycerate + NAD(+) = 3-phosphooxypyruvate + NADH + H(+) [RHEA:12641]
Step 2 of 3: phosphoserine transaminase (EC 2.6.1.52). Genes: QV13_28235 (A0A1C2DF41)
  O-phospho-L-serine + 2-oxoglutarate = 3-phosphooxypyruvate + L-glutamate [RHEA:14329]
Step 3 of 3: phosphoserine phosphatase (EC 3.1.3.3). Genes: QV13_16925 (A0A1C2DPF4)
  O-phospho-D-serine + H2O = D-serine + phosphate [RHEA:24873]
  O-phospho-L-serine + H2O = L-serine + phosphate [RHEA:21208]
